GMP biosynthesis in Vibrio pectenicida

Class: Purine metabolism. Proteins placed by automatic annotation (unreviewed entries).

Sub-pathway: GMP from XMP (L-Gln route)
Step 1 of 1: GMP synthase (glutamine-hydrolyzing) (EC 6.3.5.2). Genes: guaA (EJA03_04335, A0A3R9FA03)
  XMP + L-glutamine + ATP + H2O = GMP + L-glutamate + AMP + diphosphate + 2 H(+) [RHEA:11680]
